L-valine biosynthesis in Longilinea arvoryzae

Class: Amino-acid biosynthesis. Proteins placed by automatic annotation (unreviewed entries).

Sub-pathway: L-valine from pyruvate
Step 4 of 4: branched-chain-amino-acid transaminase (EC 2.6.1.42). Genes: ilvE (LARV_00020, A0A0S7BBZ3)
  L-valine + 2-oxoglutarate = 3-methyl-2-oxobutanoate + L-glutamate [RHEA:24813]
  L-isoleucine + 2-oxoglutarate = (S)-3-methyl-2-oxopentanoate + L-glutamate [RHEA:24801]
  L-leucine + 2-oxoglutarate = 4-methyl-2-oxopentanoate + L-glutamate [RHEA:18321]
